D-Glutamine and D-glutamate metabolism in Aliivibrio finisterrensis
Subsystem of Aliivibrio_finisterrensis_MAG_02__testmultiplegenomes_RAST_fbamodel_SEED_model (TheMEMOLab/SalmonMicrobialGenomeAtlas_SMGA), a genome-scale metabolic model of Aliivibrio finisterrensis. It holds 3 reactions and 4 genes.
The model file names no subsystems; reactions are grouped by the subsystem or pathway that their identifiers have in BiGG, VMH, KEGG or MetaCyc, so a group may be only a fragment of its pathway.

1. UDP-N-acetylmuramate:L-alanine ligase (ADP-forming), EC 6.3.2.8
   ATP + L-Alanine + UDP-MurNAc → ADP + Phosphate + H+ + UDP-N-acetylmuramoyl-L-alanine  (cytosol_0)
   Genes: Aliivibrio_finisterrensis_MAG_02__testmultiplegenomes.RAST.CDS.4751

2. UDP-N-acetylmuramoyl-L-alanine:D-glutamate ligase(ADP-forming), EC 6.3.2.9
   ATP + D-Glutamate + UDP-N-acetylmuramoyl-L-alanine → ADP + Phosphate + H+ + UDP-N-acetylmuramoyl-L-alanyl-D-glutamate  (cytosol_0)
   Genes: Aliivibrio_finisterrensis_MAG_02__testmultiplegenomes.RAST.CDS.4754

3. glutamate racemase, EC 5.1.1.3
   L-Glutamate ⇌ D-Glutamate  (cytosol_0)
   Genes: Aliivibrio_finisterrensis_MAG_02__testmultiplegenomes.RAST.CDS.1081 or Aliivibrio_finisterrensis_MAG_02__testmultiplegenomes.RAST.CDS.1801

Genes: Aliivibrio_finisterrensis_MAG_02__testmultiplegenomes.RAST.CDS.4751, Aliivibrio_finisterrensis_MAG_02__testmultiplegenomes.RAST.CDS.4754, Aliivibrio_finisterrensis_MAG_02__testmultiplegenomes.RAST.CDS.1081, Aliivibrio_finisterrensis_MAG_02__testmultiplegenomes.RAST.CDS.1801